Ascorbate and aldarate metabolism - Streptococcus tangpeifui
KEGG pathway stag00053
Organism: Streptococcus tangpeifui (Prokaryotes > Bacteria > Bacilli > Streptococcus)
Projected from a reference pathway through KEGG orthologs, so not all of it need apply to this organism.
Only part of this genome's gene assignments is listed here.
Class: Metabolism > Carbohydrate metabolism

Reactions:
L-Ascorbate 6-phosphate => 3-Dehydro-L-gulonate 6-phosphate. L-Ascorbate 6-phosphate + H2O <=> 3-Dehydro-L-gulonate 6-phosphate (R07677, EC 3.1.1.-). Catalysed by L-ascorbate 6-phosphate lactonase: ulaG (ACFSN5_08145).
D-Glucarate <=> 5-Dehydro-4-deoxy-D-glucarate. D-Glucarate <=> 5-Dehydro-4-deoxy-D-glucarate + H2O (R02752, EC 4.2.1.40). Catalysed by glucarate dehydratase: ACFSN5_00325.
D-Glucarate <=> 2-Dehydro-3-deoxy-D-glucarate. D-Glucarate <=> 2-Dehydro-3-deoxy-D-glucarate + H2O (R08056, EC 4.2.1.40). Catalysed by glucarate dehydratase: ACFSN5_00325.

Modules complete in this genome:
Ascorbate degradation, ascorbate => D-xylulose-5P (M00550)
